16bestgem Fragilariopsis cylindrus: icosapentaenoate biosynthesis V (8-desaturase, lower eukaryotes)
Organism: Fragilariopsis cylindrus
4 reactions and 16 genes.

- (2E,11Z,14Z,17Z)-icosatetraenoyl-CoA + NADH + H+ -> (11Z,14Z,17Z)-icosatrienoyl-CoA + NAD+ in the cytosol. RXN-12997, encoded by (FRACYDRAFT_186602) or (FRACYDRAFT_184626) or (FRACYDRAFT_180818).
- malonyl-CoA + α-linolenoyl-CoA + H+ -> (11Z,14Z,17Z)-3-oxoicosatrienoyl-CoA + CoA + CO2 in the cytosol. RXN-13441, encoded by (FRACYDRAFT_268497 and FRACYDRAFT_182629) or (FRACYDRAFT_213003) or (FRACYDRAFT_273692) or (FRACYDRAFT_177742) or (FRACYDRAFT_241763) or (FRACYDRAFT_160859).
- (11Z,14Z,17Z)-3-oxoicosatrienoyl-CoA + NAD(P)H + H+ -> (3R,11Z,14Z,17Z)-3-hydroxyicosatrienoyl-CoA + NAD(P)+ in the cytosol. RXN-12994, encoded by (FRACYDRAFT_262975) or (FRACYDRAFT_143485 and FRACYDRAFT_197157) or (FRACYDRAFT_208887).
- 2 a ferrocytochrome b5 + 2 H+ + a [glycerolipid]-(8Z,11Z,14Z,17Z)-icosatetraenoate + dioxygen -> a [glycerolipid]-(5Z,8Z,11Z,14Z,17Z)-icosapentaenoate + 2 H2O + 2 a ferricytochrome b5 in the cytosol. eicosatetraenoate delta5 desaturase, encoded by (FRACYDRAFT_226788) or (FRACYDRAFT_268672).

Genes: FRACYDRAFT_262975, FRACYDRAFT_143485, FRACYDRAFT_197157, FRACYDRAFT_208887, FRACYDRAFT_186602, FRACYDRAFT_184626, FRACYDRAFT_180818, FRACYDRAFT_268497, FRACYDRAFT_182629, FRACYDRAFT_213003, FRACYDRAFT_273692, FRACYDRAFT_177742, FRACYDRAFT_241763, FRACYDRAFT_160859, FRACYDRAFT_226788, FRACYDRAFT_268672